ZNF549: predicted functional interactions
Reactome functional interaction network. Organism: Homo sapiens.

ZNF549 has a predicted functional interaction (classifier score) with KLF16 (0.89), SALL3 (0.89), SCRT1 (0.89), VEZF1 (0.89), ZBTB11 (0.89), ZBTB24 (0.89), ZFP1 (0.89), ZFP3 (0.89), ZIM3 (0.89), ZNF100 (0.89), ZNF101 (0.89), ZNF107 (0.89), ZNF132 (0.88), ZNF14 (0.89), ZNF142 (0.88), ZNF155 (0.89), ZNF160 (0.89), ZNF169 (0.89), ZNF182 (0.89), ZNF19 (0.89), ZNF208 (0.89), ZNF222 (0.89), ZNF223 (0.90), ZNF225 (0.89), ZNF229 (0.89), ZNF233 (0.88), ZNF256 (0.89), ZNF28 (0.89), ZNF30 (0.88), ZNF304 (0.90), ZNF319 (0.89), ZNF324 (0.90), ZNF33A (0.89), ZNF354C (0.90), ZNF358 (0.89), ZNF382 (0.90), ZNF383 (0.89), ZNF396 (0.89), ZNF418 (0.89), ZNF419 (0.92), ZNF425 (0.89), ZNF429 (0.89), ZNF430 (0.89), ZNF433 (0.91), ZNF439 (0.89), ZNF44 (0.89), ZNF440 (0.89), ZNF441 (0.89), ZNF442 (0.89), ZNF443 (0.88), ZNF454 (0.89), ZNF48 (0.89), ZNF480 (0.89), ZNF485 (0.89), ZNF486 (0.89), ZNF491 (0.89), ZNF493 (0.88), ZNF497 (0.90), ZNF502 (0.90), ZNF510 (0.90), ZNF514 (0.89), ZNF517 (0.91), ZNF524 (0.89), ZNF530 (0.88), ZNF534 (0.89), ZNF547 (0.89), ZNF548 (0.89), ZNF550 (0.89), ZNF554 (0.89), ZNF558 (0.89), ZNF560 (0.89), ZNF563 (0.89), ZNF565 (0.89), ZNF566 (0.88), ZNF57 (0.89), ZNF575 (0.89), ZNF579 (0.89), ZNF581 (0.89), ZNF582 (0.88), ZNF583 (0.88), ZNF584 (0.89), ZNF586 (0.89), ZNF610 (0.88), ZNF615 (0.88), ZNF621 (0.89), ZNF623 (0.91), ZNF625 (0.89), ZNF627 (0.91), ZNF630 (0.89), ZNF646 (0.88), ZNF653 (0.89), ZNF664 (0.89), ZNF665 (0.88), ZNF670 (0.89), ZNF671 (0.89), ZNF679 (0.89), ZNF681 (0.89), ZNF682 (0.89), ZNF683 (0.89), ZNF687 (0.89), ZNF689 (0.89), ZNF696 (0.91), ZNF700 (0.91), ZNF701 (0.90), ZNF707 (0.89), ZNF708 (0.89), ZNF709 (0.88), ZNF713 (0.89), ZNF726 (0.89), ZNF768 (0.89), ZNF773 (0.91), ZNF774 (0.89), ZNF778 (0.88), ZNF785 (0.89), ZNF786 (0.89), ZNF791 (0.89), ZNF792 (0.89), ZNF799 (0.89), ZNF800 (0.89), ZNF808 (0.89), ZNF81 (0.89), ZNF823 (0.91), ZNF844 (0.89), ZNF875 (0.89), ZNF878 (0.89), ZSCAN25 (0.89), ZSCAN31 (0.89), ZSCAN4 (0.89).